Pathway: Polycomb repressive complex - Tachysurus vachellii
KEGG pathway tvc03083
Organism: Tachysurus vachellii (Eukaryotes > Animals > Fishes > Siluriformes)
Genes are placed on KEGG's reference pathway by orthology. The organism may not use every step.
Class: Genetic Information Processing > Chromosome

Genes
* cbx3a (132837507): chromobox protein homolog 3a [K11586]
* bap1 (132837794): ubiquitin carboxyl-terminal hydrolase BAP1 isoform X1 [K08588; EC 3.4.19.12]
* sfmbt1 (132838016): scm-like with four MBT domains protein 1 [K26269]
* ep300a (132838641): histone acetyltransferase p300 isoform X1 [K04498; EC 2.3.1.48]
* fbrs (132838668): autism susceptibility gene 2 protein isoform X1 [K26253]
* crebbpa (132838823): CREB-binding protein isoform X1 [K04498; EC 2.3.1.48]
* bcor (132838832): BCL-6 corepressor isoform X1 [K23215]
* scml2 (132838847): sex comb on midleg-like protein 2 [K11465]
* cbx7b (132838888): chromobox protein homolog 7 isoform X1 [K11454]
* lcor (132838904): ligand-dependent corepressor [K26260]
* l3mbtl2 (132838935): lethal(3)malignant brain tumor-like protein 2 isoform X1 [K24387]
* tfdp1b (132839270): transcription factor Dp-1b isoform X1 [K04683]
* eed (132839584): polycomb protein eed isoform X1 [K11462]
* pcgf5b (132839734): polycomb group RING finger protein 5-B isoform X1 [K11489]
* 132839926: polycomb group RING finger protein 4 [K11459]
* foxk2a (132839985): forkhead box protein K2 isoform X1 [K09404]
* tex10 (132840001): testis-expressed protein 10 homolog [K14827]
* l3mbtl1b (132840195): lethal(3)malignant brain tumor-like protein 4 isoform X1 [K24387]
* ezh2 (132840289): histone-lysine N-methyltransferase EZH2 [K11430; EC 2.1.1.356]
* phf1 (132840445): PHD finger protein 1 isoform X1 [K11467]
* ube2d1b (132841600): ubiquitin-conjugating enzyme E2 D1b [K06689; EC 2.3.2.23]
* cbx2 (132842159): chromobox protein homolog 2 [K11451]
* ep300b (132842528): histone acetyltransferase p300 isoform X1 [K04498; EC 2.3.1.48]
* cbx7a (132842541): chromobox homolog 7a [K11454]
* 132842592: forkhead box protein K [K09404]
* jarid2b (132842730): protein Jumonji [K11478]
* csnk2b (132842745): casein kinase II subunit beta [K03115]
* hdac1 (132842781): histone deacetylase 1 [K06067; EC 3.5.1.98]
* max (132843049): protein max isoform X1 [K04453]
* e2f6 (132843228): transcription factor E2F6 [K09390]
* yy1b (132843276): transcriptional repressor protein YY1b isoform X1 [K09201]
* mtf2 (132844133): metal-response element-binding transcription factor 2 [K11485]
* phc2b (132844552): polyhomeotic-like protein 2b isoform X1 [K11457]
* mbd6 (132844590): mucin-2 [K26585]
* rybpb (132844677): RING1 and YY1-binding protein B isoform X1 [K11469]
* 132844920: methyl-CpG-binding domain protein 5 [K23219]
* 132845044: E3 SUMO-protein ligase CBX4 [K11452; EC 2.3.2.-]
* cbx8b (132845045): chromobox protein homolog 8b [K11455]
* suz12b (132845049): polycomb protein suz12-B isoform X1 [K11463]
* 132845613: lethal(3)malignant brain tumor-like protein 1/3/4 [K24387]
* 132845742: polycomb protein SCMH1 [K11461]
* cbx3b (132846018): chromobox protein homolog 3b isoform X1 [K11586]
* jarid2a (132846265): protein Jumonji isoform X1 [K11478]
* phc1 (132846291): polyhomeotic-like protein 1 isoform X1 [K11456]
* ube2d3 (132847160): ubiquitin-conjugating enzyme E2 D3 isoform X1 [K06689; EC 2.3.2.23]
* pcgf6 (132847360): polycomb group RING finger protein 6 isoform X1 [K11470]
* kdm2aa (132847541): lysine (K)-specific demethylase 2Aa isoform X1 [K10276; EC 1.14.11.27]
* usp45 (132847603): ubiquitin carboxyl-terminal hydrolase 45 isoform X1 [K11844; EC 3.4.19.12]
* bmi1b (132848350): polycomb complex protein BMI-1-B [K11459]
* tfdp1a (132850132): transcription factor Dp-1a [K04683]
* rbbp7 (132851539): histone-binding protein RBBP7 [K10752]
* mgaa (132852422): MAX dimerization protein MGA a isoform X1 [K23399]
* asxl2 (132852659): putative Polycomb group protein ASXL2 isoform X1 [K11471]
* yy1a (132852721): transcriptional repressor protein YY1a [K09201]
* 132852755: Max protein [K04453]
* pcgf5a (132852756): polycomb group RING finger protein 5-A isoform X1 [K11489]
* hcfc1b (132853167): host cell factor 1b isoform X1 [K14966]
* ube2d4 (132853386): ubiquitin-conjugating enzyme E2 D4 [K06689; EC 2.3.2.23]
* phf19 (132853852): PHD finger protein 19 [K11486]
* kdm2ba (132853899): lysine (K)-specific demethylase 2Ba isoform X1 [K10276; EC 1.14.11.27]
* l3mbtl3 (132854398): lethal(3)malignant brain tumor-like protein 3 [K24387]
* fbrsl1 (132854632): autism susceptibility gene 2 protein homolog isoform X1 [K26254]
* kdm2ab (132855535): lysine-specific demethylase 2A isoform X1 [K10276; EC 1.14.11.27]
* bcorl1 (132856046): BCL-6 corepressor-like protein 1 [K26199]
* pcgf1 (132856291): polycomb group RING finger protein 1 isoform X1 [K11487]
* 132856337: UDP-N-acetylglucosamine--peptide N-acetylglucosaminyltransferase 110 kDa subunit isoform X1 [K09667; EC 2.4.1.255]
* 132856338: UDP-N-acetylglucosamine--peptide N-acetylglucosaminyltransferase 110 kDa subunit-like isoform X1 [K09667; EC 2.4.1.255]
* yaf2 (132856566): YY1-associated factor 2 [K11468]
* ube2d2 (132856687): ubiquitin-conjugating enzyme E2 D2 [K06689; EC 2.3.2.23]
* 132856764: polycomb group RING finger protein 3 [K11488]
* auts2b (132857750): autism susceptibility gene 2 protein isoform X1 [K23214]
* rnf2 (132857967): E3 ubiquitin-protein ligase RING2 [K10695; EC 2.3.2.27]
* usp16 (132858182): ubiquitin carboxyl-terminal hydrolase 16 isoform X1 [K11844; EC 3.4.19.12]
* sfmbt2 (132858659): scm-like with four MBT domains protein 2 isoform X1 [K26269]
* aebp2 (132858875): zinc finger protein AEBP2 isoform X1 [K17452]
* skp1 (132859931): S-phase kinase-associated protein 1 [K03094]
* wdr5 (132860037): WD repeat-containing protein 5 [K14963]
* crebbpb (132860854): CREB binding protein b isoform X1 [K04498; EC 2.3.1.48]
* aurkb (132860933): aurora kinase B [K11479; EC 2.7.11.1]
* cbx4 (132861220): E3 SUMO-protein ligase CBX4 isoform X1 [K11452; EC 2.3.2.-]
* cbx8a (132861288): chromobox protein homolog 8a [K11455]
* suz12a (132861430): polycomb protein suz12-A isoform X1 [K11463]
* ezh1 (132861544): histone-lysine N-methyltransferase EZH1 isoform X1 [K17451; EC 2.1.1.356]
* dcaf7 (132861562): DDB1- and CUL4-associated factor 7 isoform X1 [K11805]
* ube2d2l (132861687): ubiquitin-conjugating enzyme E2D 2 (UBC4/5 homolog, yeast), like [K06689; EC 2.3.2.23]
* usp7 (132861750): ubiquitin carboxyl-terminal hydrolase 7 isoform X1 [K11838; EC 3.4.19.12]
* 132861815: sex comb on midleg-like protein 2 [K11465]
* phc2a (132861930): polyhomeotic-like protein 2 isoform X1 [K11457]
* l3mbtl1 (132862017): lethal(3)malignant brain tumor-like protein 1 isoform X1 [K24387]
* rybpa (132862676): RING1 and YY1-binding protein A isoform X1 [K11469]
* asxl1 (132862693): putative Polycomb group protein ASXL1 isoform X1 [K11471]
* rbbp4 (132863922): histone-binding protein RBBP4 [K10752]
* foxk1 (132863969): forkhead box protein K1 [K09404]
